Thiamine metabolism in Klebsiella sp OBRC7
Subsystem of AGORA2 Klebsiella sp OBRC7, a genome-scale metabolic model of Klebsiella sp OBRC7, version 2.01. It holds 9 reactions and 9 genes.
Reactions are grouped by the subsystem they have in other AGORA2 strains.

reaction | equation | compartment | EC | gene rule | PMID
AHMMPS: 4-amino-5-hydroxymethyl-2-methylpyrimidine synthetase | 5-amino-1-(5-phospho-D-ribosyl)imidazole + H2O -> 4-Amino-5-hydroxymethyl-2-methylpyrimidine + glycolaldehyde + 0.5 O2 + phosphate | cytoplasm | - | HMPREF1144_RS10855 | -
HMPK1: hydroxymethylpyrimidine kinase (ATP) | 4-Amino-5-hydroxymethyl-2-methylpyrimidine + ATP -> 4-Amino-2-methyl-5-phosphomethylpyrimidine + ADP + H+ | cytoplasm | 2.7.1.49 | HMPREF1144_RS21890 | -
PMPK: phosphomethylpyrimidine kinase | 4-Amino-2-methyl-5-phosphomethylpyrimidine + ATP -> 2-Methyl-4-amino-5-hydroxymethylpyrimidine diphosphate + ADP | cytoplasm | 2.7.4.7 | HMPREF1144_RS21890 | -
TMPPP: thiamine-phosphate diphosphorylase | 2-Methyl-4-amino-5-hydroxymethylpyrimidine diphosphate + 4-Methyl-5-(2-phosphoethyl)-thiazole + H+ -> Diphosphate + Thiamin monophosphate | cytoplasm | 2.5.1.3 | HMPREF1144_RS10850 | -
TMPK: thiamine-phosphate kinase | ATP + Thiamin monophosphate -> ADP + Thiamine diphosphate | cytoplasm | 2.7.4.16 | HMPREF1144_RS18190 | -
AMPMS2: 4-amino-2-methyl-5-phosphomethylpyrimidine synthetase | 5-amino-1-(5-phospho-D-ribosyl)imidazole + H2O + NAD+ -> 4-Amino-2-methyl-5-phosphomethylpyrimidine + 2 Formate + 3 H+ + NADH | cytoplasm | - | - | -
HETZK: hydroxyethylthiazole kinase | 4-Methyl-5-(2-hydroxyethyl)-thiazole + ATP -> 4-Methyl-5-(2-phosphoethyl)-thiazole + ADP + H+ | cytoplasm | 2.7.1.50 | HMPREF1144_RS21895 | -
THZPSN: thiazole phosphate synthesis | ATP + L-cysteine + 1-deoxy-D-xylulose 5-phosphate + L-tyrosine -> 4-Hydroxy-benzyl alcohol + 4-Methyl-5-(2-phosphoethyl)-thiazole + L-alanine + AMP + CO2 + H2O + H+ + Diphosphate | cytoplasm | - | HMPREF1144_RS10845 and HMPREF1144_RS10840 and unknown genes and HMPREF1144_RS10835 and unknown gene | -
TMK: thiamine kinase | ATP + Thiamin -> ADP + H+ + Thiamin monophosphate | cytoplasm | 2.7.1.89 | HMPREF1144_RS16820 | -

Genes: HMPREF1144_RS10855, HMPREF1144_RS21895, HMPREF1144_RS21890, HMPREF1144_RS10845, HMPREF1144_RS10840, HMPREF1144_RS10835, HMPREF1144_RS16820, HMPREF1144_RS18190, HMPREF1144_RS10850